TRNA-queuosine biosynthesis in Flavobacterium petrolei

Class: tRNA modification. Proteins placed by automatic annotation (unreviewed entries).

Member: tRNA-guanosine(34) preQ1 transglycosylase (EC 2.4.2.29). Genes: tgt (DR871_010660, A0A482TVS5)
  7-aminomethyl-7-carbaguanine + guanosine(34) in tRNA = 7-aminomethyl-7-carbaguanosine(34) in tRNA + guanine [RHEA:24104]
Member: S-adenosylmethionine:tRNA ribosyltransferase-isomerase (EC 2.4.99.17). Genes: queA (DR871_006325, A0A482U091)
  7-aminomethyl-7-carbaguanosine(34) in tRNA + S-adenosyl-L-methionine = epoxyqueuosine(34) in tRNA + adenine + L-methionine + 2 H(+) [RHEA:32155]
Member: epoxyqueuosine reductase (EC 1.17.99.6). Genes: queG (DR871_002345, A0A482TZB2)
  epoxyqueuosine(34) in tRNA + AH2 = queuosine(34) in tRNA + A + H2O [RHEA:32159]
